MapMan bin: N-metabolism > ammonia metabolism > glutamate synthase > NADH dependent
Species: Physcomitrium patens
Database: MapMan bin assignment (MapMan 3, cosmoss V1.6)
Identifier: 12.2.1.2
Parent bin: N-metabolism > ammonia metabolism > glutamate synthase

Genes assigned to this bin (6):
Pp1s212_44V6.1 Pp1s42_255V6.1 Pp1s58_117V6.1 Pp1s79_140V6.1 Pp1s81_196V6.1 Pp1s93_131V6.1
